Pinene, camphor and geraniol degradation - Herpetosiphon aurantiacus
KEGG pathway hau00907
Organism: Herpetosiphon aurantiacus (Prokaryotes > Bacteria > Chloroflexota > Herpetosiphon)
The steps and any description are KEGG's general ones. This genome's genes are matched to them by orthology.
Class: Metabolism > Metabolism of terpenoids and polyketides

## Reactions
- 3-Hydroxy-3-(4-methylpent-3-en-1-yl)glutaryl-CoA => 7-Methyl-3-oxo-6-octenoyl-CoA. 3-Hydroxy-3-(4-methylpent-3-en-1-yl)glutaryl-CoA <=> 7-Methyl-3-oxo-6-octenoyl-CoA + Acetate (R08090, EC 4.1.3.4). Catalysed by hydroxymethylglutaryl-CoA lyase: Haur_0762.
- 7-Methyl-3-oxo-6-octenoyl-CoA => 5-Methylhex-4-enoyl-CoA. 7-Methyl-3-oxo-6-octenoyl-CoA + CoA <=> 5-Methylhex-4-enoyl-CoA + Acetyl-CoA (R08091, EC 2.3.1.16). Catalysed by acetyl-CoA acyltransferase: Haur_4388, Haur_4393.
- 5-Methyl-3-oxo-4-hexenoyl-CoA => 3-Methylcrotonyl-CoA. 5-Methyl-3-oxo-4-hexenoyl-CoA + CoA <=> 3-Methylcrotonyl-CoA + Acetyl-CoA (R08095, EC 2.3.1.16). Catalysed by acetyl-CoA acyltransferase: Haur_4388, Haur_4393.
- Citronellyl-CoA => Geranoyl-CoA. Citronellyl-CoA + Acceptor <=> Geranoyl-CoA + Reduced acceptor (R08089, EC 1.3.99.-). Catalysed by citronellyl-CoA dehydrogenase: Haur_4761.
